Organism: Zea mays Ki11
Source: MaizeGDB_E2P2_Ki11 E2P2 pathway table (computationally predicted pathway/genome database)

Reactions in order:
1. a plant soluble heteroglycan + maltose <=> a plant soluble heteroglycan + D-glucopyranose (EC 2.4.1.25)
   enzyme: 4-alpha-glucanotransferase, encoded by Zm00030ab198720, Zm00030ab330280, Zm00030ab332070
2. D-glucopyranose + ATP => D-glucopyranose 6-phosphate + ADP + H+ (EC 2.7.1.1, 2.7.1.2)
   enzyme: hexokinase, encoded by Zm00030ab076400, Zm00030ab113000, Zm00030ab121080, Zm00030ab141590, Zm00030ab153540, Zm00030ab154530, Zm00030ab284320, Zm00030ab285900, Zm00030ab294610, Zm00030ab356280, Zm00030ab365810, Zm00030ab385650, Zm00030ab431140
3. D-glucopyranose 6-phosphate <=> α-D-glucopyranose 1-phosphate (EC 5.4.2.2)
   enzyme: phosphoglucomutase (alpha-D-glucose-1,6-bisphosphate-dependent), encoded by Zm00030ab055240, Zm00030ab159930, Zm00030ab217440, Zm00030ab307430, Zm00030ab310090
4. a plant soluble heteroglycan + phosphate => a plant soluble heteroglycan + α-D-glucopyranose 1-phosphate (EC 2.4.1.1)
   enzyme: glycogen phosphorylase, encoded by Zm00030ab057820, Zm00030ab078650, Zm00030ab147480
   follows step 1
5. α-D-glucopyranose 1-phosphate + UTP + H+ <=> UDP-α-D-glucose + diphosphate (EC 2.7.7.64, 2.7.7.9)
   enzyme: UTP-monosaccharide-1-phosphate uridylyltransferase, encoded by Zm00030ab228290, Zm00030ab237800, Zm00030ab273490
   follows step 3
6. α-D-glucose 6-phosphate <=> β-D-fructofuranose 6-phosphate (EC 5.3.1.9)
   enzyme: glucose-6-phosphate isomerase, encoded by Zm00030ab059180, Zm00030ab101060, Zm00030ab202990, Zm00030ab317490, Zm00030ab353490
   follows step 2
7. UDP-α-D-glucose + β-D-fructofuranose 6-phosphate => sucrose 6F-phosphate + UDP + H+ (EC 2.4.1.14)
   enzyme: sucrose-phosphate synthase, encoded by Zm00030ab096290, Zm00030ab143460, Zm00030ab168060, Zm00030ab177660, Zm00030ab235780, Zm00030ab275860, Zm00030ab312950, Zm00030ab367110, Zm00030ab389630, Zm00030ab399550
   follows step 5
8. sucrose 6F-phosphate + H2O => sucrose + phosphate (EC 3.1.3.24)
   enzyme: sucrose-phosphate phosphatase, encoded by Zm00030ab353830, Zm00030ab422140

Genes (44): Zm00030ab198720, Zm00030ab330280, Zm00030ab332070, Zm00030ab076400, Zm00030ab113000, Zm00030ab121080, Zm00030ab141590, Zm00030ab153540, Zm00030ab154530, Zm00030ab284320, Zm00030ab285900, Zm00030ab294610, Zm00030ab356280, Zm00030ab365810, Zm00030ab385650, Zm00030ab431140, Zm00030ab055240, Zm00030ab159930, Zm00030ab217440, Zm00030ab307430, Zm00030ab310090, Zm00030ab057820, Zm00030ab078650, Zm00030ab147480, Zm00030ab228290, Zm00030ab237800, Zm00030ab273490, Zm00030ab059180, Zm00030ab101060, Zm00030ab202990, Zm00030ab317490, Zm00030ab353490, Zm00030ab096290, Zm00030ab143460, Zm00030ab168060, Zm00030ab177660, Zm00030ab235780, Zm00030ab275860, Zm00030ab312950, Zm00030ab367110, Zm00030ab389630, Zm00030ab399550, Zm00030ab353830, Zm00030ab422140

Pathway name: sucrose biosynthesis II

Identifier: PWY-7238
Synonyms: sucrose biosynthesis II (from starch degradation intermediates); sucrose biosynthesis II (plant cytosol)
Pathway class: Sucrose Biosynthesis
Linked pathways: maltose -> TRANS-RXN-239 -> starch degradation II; D-glucopyranose -> starch degradation II -> glucose [in] => glucose [out]
Expected taxonomic range: Viridiplantae
Evidence in the reference record: experimental
References: PMID 16661543, 17080591, 20696445, 14996213, 23393426, 16640603, 16980562

Summary (from the reference record of this pathway):
General Background Sucrose is an important disaccharide in plants and plays a major role in moving carbon through the plant via the phloem from "source" tissues such as photosynthesizing leaves to "sink" tissues such as roots [PMID 23393426]. In the light, triose phosphate, the product of photosynthetic carbon fixation, is transported from the chloroplast into the cytoplasm where it is transformed to hexose phosphate by enzymes of the gluconeogenesis pathway. These hexoses are then used in sucrose biosynthesis. However, as shown in this pathway, sucrose is also produced from the degradation of starch reserves using maltose and β-D-glucopyranose exported from the chloroplast [PMID 23393426]. About This Pathway During starch breakdown in the chloroplast, maltose and β-D-glucopyranose are liberated through a cascade of different enzymatic reactions. maltose can then be transported to the cytosol via MEX1 while β-D-glucopyranose can be transported by pGlcT. In the cytosol, the maltose is used by DPE2 to attach glucosyl units to the poorly defined class of compounds referred to as Soluble HeteroGlycans (SHG). This liberates one glucose directly, but PHS2 can also liberate the deposited glucose from SHG in the form of α-D-glucopyranose 1-phosphate [PMID 16980562, 23393426, 16640603]. This can then be used in a series of reactions shared with the other sucrose biosynthesis pathway. Namely, α-D-glucopyranose 1-phosphate can be converted to UDP-α-D-glucose and then sucrose via a sucrose 6F-phosphate intermediate. Meanwhile, the β-D-glucopyranose derived from starch degradation can be converted to β-D-glucose 6-phosphate vias the activity of cytosolic hexokinase. This product can also then be funneled toward the production of α-D-glucopyranose 1-phosphate via the activity of a phosphoglucomutase. There is another enzyme that can form sucrose - EC 2.4.1.13, sucrose synthase. However, the name of this latter enzyme is misleading, since it has been shown that under most physiological conditions it catalyzes a sucrose cleavage reaction, and is thus involved in sucrose degradation (see sucrose degradation II (sucrose synthase)).
